Organism: Engelhardtia mirabilis. Proteins placed by automatic annotation (unreviewed entries).

Sub-pathway: 5-amino-1-(5-phospho-D-ribosyl)imidazole from N(2)-formyl-N(1)-(5-phospho-D-ribosyl)glycinamide
Step 1 of 2: phosphoribosylformylglycinamidine synthase (EC 6.3.5.3). Genes: purL (Pla133_24180, A0A518BK33)
  N(2)-formyl-N(1)-(5-phospho-beta-D-ribosyl)glycinamide + L-glutamine + ATP + H2O = 2-formamido-N(1)-(5-O-phospho-beta-D-ribosyl)acetamidine + L-glutamate + ADP + phosphate + H(+) [RHEA:17129]
Step 2 of 2: phosphoribosylformylglycinamidine cyclo-ligase (EC 6.3.3.1). Genes: purM (Pla133_26450, A0A518BKQ2)
  2-formamido-N(1)-(5-O-phospho-beta-D-ribosyl)acetamidine + ATP = 5-amino-1-(5-phospho-beta-D-ribosyl)imidazole + ADP + phosphate + H(+) [RHEA:23032]

Sub-pathway: 5-amino-1-(5-phospho-D-ribosyl)imidazole-4-carboxylate from 5-amino-1-(5-phospho-D-ribosyl)imidazole (N5-CAIR route)
Step 1 of 2: 5-(carboxyamino)imidazole ribonucleotide synthase (EC 6.3.4.18). Genes: purK (Pla133_46790, A0A518BRF9)
  5-amino-1-(5-phospho-beta-D-ribosyl)imidazole + hydrogencarbonate + ATP = 5-carboxyamino-1-(5-phospho-D-ribosyl)imidazole + ADP + phosphate + 2 H(+) [RHEA:19317]
Step 2 of 2: 5-(carboxyamino)imidazole ribonucleotide mutase (EC 5.4.99.18). Genes: purE (Pla133_46780, A0A518BRF5)
  5-carboxyamino-1-(5-phospho-D-ribosyl)imidazole + H(+) = 5-amino-1-(5-phospho-D-ribosyl)imidazole-4-carboxylate [RHEA:13193]

Sub-pathway: 5-amino-1-(5-phospho-D-ribosyl)imidazole-4-carboxamide from 5-amino-1-(5-phospho-D-ribosyl)imidazole-4-carboxylate
Step 1 of 2: phosphoribosylaminoimidazolesuccinocarboxamide synthase (EC 6.3.2.6). Genes: purC (Pla133_25420, A0A518BKF7)
  5-amino-1-(5-phospho-D-ribosyl)imidazole-4-carboxylate + L-aspartate + ATP = (2S)-2-[5-amino-1-(5-phospho-beta-D-ribosyl)imidazole-4-carboxamido]succinate + ADP + phosphate + 2 H(+) [RHEA:22628]
Step 2 of 2: adenylosuccinate lyase (EC 4.3.2.2). Genes: purB (Pla133_13730, A0A518BH60)
  N(6)-(1,2-dicarboxyethyl)-AMP = fumarate + AMP [RHEA:16853]
  (2S)-2-[5-amino-1-(5-phospho-beta-D-ribosyl)imidazole-4-carboxamido]succinate = 5-amino-1-(5-phospho-beta-D-ribosyl)imidazole-4-carboxamide + fumarate [RHEA:23920]

Sub-pathway: IMP from 5-formamido-1-(5-phospho-D-ribosyl)imidazole-4-carboxamide
Step 1 of 1: IMP cyclohydrolase (EC 3.5.4.10); phosphoribosylaminoimidazolecarboxamide formyltransferase (EC 2.1.2.3). Genes: purH (Pla133_50970, A0A518BSM8)
  IMP + H2O = 5-formamido-1-(5-phospho-D-ribosyl)imidazole-4-carboxamide [RHEA:18445]
  (6R)-10-formyltetrahydrofolate + 5-amino-1-(5-phospho-beta-D-ribosyl)imidazole-4-carboxamide = 5-formamido-1-(5-phospho-D-ribosyl)imidazole-4-carboxamide + (6S)-5,6,7,8-tetrahydrofolate [RHEA:22192]

Sub-pathway: N(1)-(5-phospho-D-ribosyl)glycinamide from 5-phospho-alpha-D-ribose 1-diphosphate
Step 1 of 2: amidophosphoribosyltransferase (EC 2.4.2.14). Genes: purF (Pla133_00550, A0A518BDM1)
  5-phospho-beta-D-ribosylamine + L-glutamate + diphosphate = 5-phospho-alpha-D-ribose 1-diphosphate + L-glutamine + H2O [RHEA:14905]
Step 2 of 2: phosphoribosylamine--glycine ligase (EC 6.3.4.13). Genes: purD (Pla133_24140, A0A518BK30)
  5-phospho-beta-D-ribosylamine + glycine + ATP = N(1)-(5-phospho-beta-D-ribosyl)glycinamide + ADP + phosphate + H(+) [RHEA:17453]

Pathway: IMP biosynthesis via de novo pathway (purine metabolism) in Engelhardtia mirabilis.
